# Lipid metabolism > sphingolipid biosynthesis > glycosylinositol phosphorylceramide (GIPC) biosynthesis > inositol phosphorylceramide synthase (IPCS)

Organism: Prasinoderma coloniale
Source: MapMan bin assignment (PLAZA 5.0)

Genes assigned to this bin (1):
- PRCOL_00006915

Identifier: 5.4.14.1
Parent bin: Lipid metabolism > sphingolipid biosynthesis > glycosylinositol phosphorylceramide (GIPC) biosynthesis
